One subsystem of Gut microbiome atlas model msp_0217, a genome-scale metabolic model of Bacteroides ndongoniae (metagenomic species pangenome msp_0217): 16 reactions.
The model file names no subsystems; reactions are grouped by the subsystem or pathway that their identifiers have in BiGG, VMH, KEGG or MetaCyc, so a group may be only a fragment of its pathway.

1. GTP 7,8-8,9-dihydrolase, EC 3.5.4.16
   H2O + GTP → Formamidopyrimidine nucleoside triphosphate  (cytosol)

2. Formamidopyrimidine nucleoside triphosphate 7,8-8,9-dihydrolase, EC 3.5.4.16
   H2O + Formamidopyrimidine nucleoside triphosphate ⇌ Formate + H+ + 2,5-Diaminopyrimidine nucleoside triphosphate  (cytosol)

3. GTP 7,8-8,9-dihydrolase, EC 3.5.4.16, 6.-.-.-
   2,5-Diaminopyrimidine nucleoside triphosphate ⇌ 2,5-Diamino-6-(5'-triphosphoryl-3',4'-trihydroxy-2'-oxopentyl)- amino-4-oxopyrimidine  (cytosol)

4. 2-Amino-4-hydroxy-6-(erythro-1,2,3-trihydroxypropyl), EC 3.5.4.16
   2,5-Diamino-6-(5'-triphosphoryl-3',4'-trihydroxy-2'-oxopentyl)- amino-4-oxopyrimidine → H2O + 7,8-Dihydroneopterin 3'-triphosphate  (cytosol)

5. 2-Amino-4-hydroxy-6-(erythro-1,2,3-trihydroxypropyl), EC 4.2.3.12
   7,8-Dihydroneopterin 3'-triphosphate ⇌ H+ + Triphosphate + 6-Pyruvoyltetrahydropterin  (cytosol)

6. 2-Amino-4-hydroxy-6-(erythro-1,2,3-trihydroxypropyl), EC 3.1.3.1
   3 H2O + 7,8-Dihydroneopterin 3'-triphosphate → 3 Phosphate + 3 H+ + Dihydroneopterin  (cytosol)

7. 2-Amino-4-hydroxy-6-(D-erythro-1,2,3-trihydroxypropyl)-7,8-, EC 4.1.2.25
   Dihydroneopterin ⇌ Glycolaldehyde + 6-hydroxymethyl dihydropterin  (cytosol)

8. 2-Amino-4-hydroxy-6-hydroxymethyl-7,8-dihydropteridine:4-, EC 2.5.1.15
   ABEE + 6-hydroxymethyl dihydropterin → H2O + Dihydropteroate  (cytosol)

9. 7,8-dihydropteroate:L-glutamate ligase (ADP-forming), EC 6.3.2.12, 6.3.2.17
   ATP + L-Glutamate + Dihydropteroate → ADP + Phosphate + H+ + Dihydrofolate  (cytosol)

10. ATP:2-amino-4-hydroxy-6-hydroxymethyl-7,8-dihydropteridine, EC 2.7.6.3
   ATP + 6-hydroxymethyl dihydropterin → AMP + 2-Amino-4-hydroxy-6-hydroxymethyl-7-8-dihydropteridinediphosphate  (cytosol)

11. 2-Amino-4-hydroxy-6-hydroxymethyl-7,8-dihydropteridine-, EC 2.5.1.15
   ABEE + 2-Amino-4-hydroxy-6-hydroxymethyl-7-8-dihydropteridinediphosphate → PPi + Dihydropteroate  (cytosol)

12. chorismate:L-glutamine aminotransferase, EC 2.6.1.85
   L-Glutamine + Chorismate → L-Glutamate + ADC  (cytosol)

13. Tetrahydrofolate:L-glutamate gamma-ligase (ADP-forming), EC 6.3.2.17
   ATP + L-Glutamate + Tetrahydrofolate → ADP + Phosphate + H+ + THF-L-glutamate  (cytosol)

14. 4-amino-4-deoxychorismate pyruvate-lyase, EC 4.1.3.38
   ADC → Pyruvate + H+ + ABEE  (cytosol)

15. NADH:6,7-dihydropteridine oxidoreductase, EC 1.5.1.34
   NADH + H+ + Dihydrobiopterin → NAD + Tetrahydrobiopterin  (cytosol)

16. NADPH:6,7-dihydropteridine oxidoreductase, EC 1.5.1.34
   NADPH + H+ + Dihydrobiopterin → NADP + Tetrahydrobiopterin  (cytosol)

Subsystem: Folate biosynthesis